Pathway: Integrated stress response (ISR) signaling pathway - Pseudomyrmex gracilis (graceful twig ant)
KEGG pathway pgc04156
Organism: Pseudomyrmex gracilis (graceful twig ant) (Eukaryotes > Animals > Insects > Hymenoptera)
Genes are placed on KEGG's reference pathway by orthology. The organism may not use every step.
Class: Cellular Processes > Cell growth and death

## Genes
  eIF2alpha (109864219): translation initiation factor 2 subunit 1 [K03237]
  eIF2beta (109860416): eukaryotic translation initiation factor 2 subunit 2 isoform X1 [K03238]
  eIF2Balpha (109856069): translation initiation factor eIF-2B subunit alpha [K03239]
  eIF2Bepsilon (109854094): translation initiation factor eIF-2B subunit epsilon [K03240]
  eIF2Bgamma (109855681): translation initiation factor eIF-2B subunit gamma [K03241]
  Su(var)3-9 (109852624): translation initiation factor 2 subunit 3 [K03242]
  eIF2Bdelta (109854239): translation initiation factor eIF-2B subunit delta [K03680]
  eIF2Bbeta (109855839): translation initiation factor eIF-2B subunit beta [K03754]
  Hsc70-5 (109854491): heat shock 70 kDa protein cognate 5 [K04043]
  109859375: 60 kDa heat shock protein, mitochondrial-like isoform X1 [K04077; EC 5.6.1.7]
  Hsp90 (109859255): heat shock protein 83 [K04079]
  crc (109855311): cyclic AMP-dependent transcription factor ATF-4 [K04374]
  109856602: serine/threonine-protein phosphatase PP1-beta catalytic subunit-like [K06269; EC 3.1.3.16]
  109860489: serine/threonine-protein phosphatase alpha-2 isoform [K06269; EC 3.1.3.16]
  Tor (109859730): serine/threonine-protein kinase mTOR [K07203; EC 2.7.11.1]
  raptor (109858433): regulatory associated protein of mTOR [K07204]
  109851691: glutathione-specific gamma-glutamylcyclotransferase 1 [K07232; EC 4.3.2.7]
  109858177: putative glutathione-specific gamma-glutamylcyclotransferase 2 isoform X1 [K07232; EC 4.3.2.7]
  Lst8 (109852493): target of rapamycin complex subunit LST8 [K08266]
  Atg8a (109858618): gamma-aminobutyric acid receptor-associated protein [K08341]
  Lon (109851632): uncharacterized protein LOC109851632 [K08675; EC 3.4.21.53]
  Hsc70-3 (109854120): heat shock 70 kDa protein cognate 3 isoform X1 [K09490; EC 5.6.1.10]
  PRAS40 (109853289): proline-rich AKT1 substrate 1 [K16184]
  109854434: eukaryotic translation initiation factor 2-alpha kinase 1-like isoform X1 [K16194; EC 2.7.11.1]
  Gcn2 (109854435): eIF-2-alpha kinase GCN2 [K16196; EC 2.7.11.1]
  Tti1 (109860495): TELO2-interacting protein 1 [K20403]
  Chchd2 (109858900): coiled-coil-helix-coiled-coil-helix domain-containing protein 2 [K22758]
  109859018: metalloendopeptidase OMA1, mitochondrial-like [K23010; EC 3.4.24.-]
